Regulon: Csa06g028820 targets
Species: Camelina sativa
Database: PlantRegMap
Method: promoter motif matches that lie in conserved elements or pass the FunTFBS conservation filter

Targets with a functional binding site (FunTFBS) (79):
Csa05g075130, Csa03g033950, Csa11g071850, Csa19g019030, Csa01g019500, Csa06g052540, Csa07g025990, Csa09g097920, Csa06g043300, Csa08g014240, Csa20g036420, Csa10g035940, Csa17g001730, Csa13g014120, Csa12g004730, Csa05g015730, Csa20g078370, Csa18g010770, Csa19g015330, CDKD1;3, Csa19g013240, Csa11g005820, Csa11g010600, Csa11g092260, Csa07g064570,
Csa08g059750, Csa12g042190, Csa05g011860, Csa14g053200, Csa07g060140, Csa04g065490, Csa15g011230, Csa05g002730, Csa14g022260, Csa19g031680, Csa08g059220, Csa09g098630, Csa08g022530, Csa20g032360, Csa02g070930, Csa11g059930, Csa08g052450, Csa16g051020, Csa05g002740, Csa08g002370, Csa08g060800, Csa07g045940, Csa05g009530, Csa18g033910, Csa17g090570,
Csa11g004850, Csa20g058780, Csa20g041280, Csa04g054990, Csa04g011640, Csa05g002440, Csa07g065290, Csa10g003940, Csa03g058920, Csa08g059740, Csa04g043810, Csa13g050630, Csa09g090290, Csa04g037650, Csa02g054760, Csa06g032880, Csa07g055130, Csa09g064040, Csa12g017110, Csa02g065670, Csa19g056180, Csa10g020070, Csa13g057030, Csa13g007220, Csa09g069610,
Csa15g031170, PAB3, Csa17g008040, Csa10g017620
